One subsystem of EMBL GEMs Hymenobacter daecheongensis DSM 21074, a genome-scale metabolic model of Hymenobacter daecheongensis DSM 21074: 3 reactions and 3 genes.
The model file names no subsystems; reactions are grouped by the subsystem or pathway that their identifiers have in BiGG, VMH, KEGG or MetaCyc, so a group may be only a fragment of its pathway.

reaction | equation | compartment | EC | gene rule | PMID
Choline dehydrogenase | Choline + NAD+ -> Betaine aldehyde + H+ + NADH | cytosol | 1.1.1.1 | WP_073110939.1 | -
D amino acid oxidase | D-Alanine + H2O + O2 -> Hydrogen peroxide + Ammonium + Pyruvate | cytosol | 1.4.3.3 | WP_084539202.1 | -
G glutamyltransferase | L-Alanine + Reduced glutathione -> Cys-Gly + 5 L Glutamyl L alanine | cytosol | 2.3.2.2 | WP_073106061.1 | -

Subsystem: Other Amino Acid Metabolism